Organism: Profundibacter amoris. Proteins placed by automatic annotation (unreviewed entries).

Sub-pathway: malonyl-CoA from acetyl-CoA
Step 1 of 1: biotin carboxylase (EC 6.3.4.14). Genes: accC (BAR1_04230, A0A347UED0)
  N(6)-biotinyl-L-lysyl-[protein] + hydrogencarbonate + ATP = N(6)-carboxybiotinyl-L-lysyl-[protein] + ADP + phosphate + H(+) [RHEA:13501]
Step 1 of 1: acetyl-CoA carboxytransferase (EC 2.1.3.15). Genes: accA (BAR1_02095, A0A347UDA0), accD (BAR1_16650, A0A347UKP1)
  N(6)-carboxybiotinyl-L-lysyl-[protein] + acetyl-CoA = N(6)-biotinyl-L-lysyl-[protein] + malonyl-CoA [RHEA:54728]

Pathway: malonyl-CoA biosynthesis (lipid metabolism) in Profundibacter amoris.
